# Cytoskeleton organisation > actin and tubulin folding > CCT chaperonin folding complex > subunit beta (CCT2)

Organism: Cenchrus purpureus
Source: MapMan bin assignment (PLAZA 5.0)

Genes assigned to this bin (2):
- GWHGAORA033173
- GWHGAORA041793

Identifier: 20.3.1.2
Parent bin: Cytoskeleton organisation > actin and tubulin folding > CCT chaperonin folding complex
